Organism: Pseudooceanicola spongiae. Proteins placed by automatic annotation (unreviewed entries).

Sub-pathway: AMP from ADP
Step 1 of 1: adenylate kinase (EC 2.7.4.3). Genes: adk (F3W81_19745, A0A7L9WSL4)
  AMP + ATP = 2 ADP [RHEA:12973]

Sub-pathway: AMP from adenine
Step 1 of 1: adenine phosphoribosyltransferase (EC 2.4.2.7). Genes: apt (F3W81_10200, A0A7L9WLN0)
  AMP + diphosphate = 5-phospho-alpha-D-ribose 1-diphosphate + adenine [RHEA:16609]

Pathway: AMP biosynthesis via salvage pathway (purine metabolism) in Pseudooceanicola spongiae.
